Corynebacterium-Pseudopelargi (paromita98/RECONSTRUCTION-OF-GENOME-SCALE-METABOLIC-MODEL): retinol biosynthesis
Organism: Corynebacterium pseudopelargi
7 reactions.

1. Retinyl-palmitate palmitohydrolase, EC 3.1.1.1
   H2O + Retinol palmitate <=> H+ + Palmitate + Retinol  (cytosol)

2. cocaine benzoylhydrolase, EC 3.1.1.1
   H2O + Cocaine <=> H+ + Benzoate + Methyl ecgonine  (cytosol)

3. Lidocaine amidohydrolase, EC 3.1.1.1
   H2O + Lidocaine <=> H+ + 2,6-DMA + N,N-Diethylglycine  (cytosol)

4. Monoethylglycinexylidide amidohydrolase, EC 3.1.1.1
   H2O + Monoethylglycinexylidide <=> H+ + N-Ethylglycine + 2,6-DMA  (cytosol)

5. capecitabine hydrolase, EC 3.1.1.1
   H2O + Capecitabine => CO2 + 5'-Deoxy-5-fluorocytidine + 1-Pentanol  (cytosol)

6. rxn12028, EC 3.1.1.1
   H2O + Irinotecan <=> H+ + SN-38 + 1,4'-Bipiperidine-1'-carboxylic acid  (cytosol)

7. rxn12030, EC 3.1.1.1
   H2O + NPC <=> H+ + SN-38 + 4-Amino-1-piperidinecarboxylic acid  (cytosol)